A KEGG organism pathway
Organism: Bartonella australis (Prokaryotes > Bacteria > Alphaproteobacteria > Bartonella)
Derived from the reference map by orthology, which does not show that the pathway is active here.

## Reaction sequence 1
(1) (S)-Malate <=> Pyruvate + CO2. (S)-Malate + NADP+ <=> Pyruvate + CO2 + NADPH + H+ (R00216, EC 1.1.1.40). Catalysed by malate dehydrogenase (oxaloacetate-decarboxylating)(NADP+): maeB1 (BAnh1_01040), maeB2 (BAnh1_05780).
(2) Pyruvate => Phosphoenolpyruvate. ATP + Pyruvate + Orthophosphate <=> AMP + Phosphoenolpyruvate + Diphosphate (R00206, EC 2.7.9.1). Catalysed by pyruvate, orthophosphate dikinase: ppdK (BAnh1_03780).

## Reaction sequence 2 (genes listed for only part of it)
(1) CO2 + D-Ribulose 1,5-bisphosphate => 3-Phospho-D-glycerate. Reaction R00024. No gene is listed for this step.
(2) 3-Phospho-D-glycerate => 3-Phospho-D-glyceroyl phosphate. ATP + 3-Phospho-D-glycerate <=> ADP + 3-Phospho-D-glyceroyl phosphate (R01512, EC 2.7.2.3). Catalysed by phosphoglycerate kinase: pgk (BAnh1_11540).
(3) 3-Phospho-D-glyceroyl phosphate => D-Glyceraldehyde 3-phosphate. D-Glyceraldehyde 3-phosphate + Orthophosphate + NAD+ <=> 3-Phospho-D-glyceroyl phosphate + NADH + H+ (R01061, EC 1.2.1.12). Catalysed by glyceraldehyde 3-phosphate dehydrogenase (phosphorylating): gapA (BAnh1_11550).
(4) D-Glyceraldehyde 3-phosphate <=> Glycerone phosphate (R01015, EC 5.3.1.1). Catalysed by triosephosphate isomerase (TIM): tpiA (BAnh1_04920).
(5) D-Glyceraldehyde 3-phosphate + Glycerone phosphate => D-Fructose 1,6-bisphosphate. D-Fructose 1,6-bisphosphate <=> Glycerone phosphate + D-Glyceraldehyde 3-phosphate (R01068, EC 4.1.2.13). Catalysed by fructose-bisphosphate aldolase, class I: fbaB (BAnh1_11530).
(6) D-Fructose 1,6-bisphosphate => D-Fructose 6-phosphate. D-Fructose 1,6-bisphosphate + H2O <=> D-Fructose 6-phosphate + Orthophosphate (R00762, EC 3.1.3.11). Catalysed by fructose-1,6-bisphosphatase II / sedoheptulose-1,7-bisphosphatase: glpX (BAnh1_07380).
(7) D-Fructose 6-phosphate + D-Glyceraldehyde 3-phosphate <=> D-Erythrose 4-phosphate + D-Xylulose 5-phosphate (R01067, EC 2.2.1.1). Catalysed by transketolase: tktB (BAnh1_11560).
(8) D-Erythrose 4-phosphate + Glycerone phosphate => Sedoheptulose 1,7-bisphosphate. Sedoheptulose 1,7-bisphosphate <=> Glycerone phosphate + D-Erythrose 4-phosphate (R01829, EC 4.1.2.13). Catalysed by fructose-bisphosphate aldolase, class I: fbaB.
(9) From the product of step 7: D-Erythrose 4-phosphate + D-Fructose 6-phosphate => Sedoheptulose 7-phosphate + D-Glyceraldehyde 3-phosphate. Sedoheptulose 7-phosphate + D-Glyceraldehyde 3-phosphate <=> D-Erythrose 4-phosphate + D-Fructose 6-phosphate (R08575, EC 2.2.1.2). Catalysed by transaldolase: talC (BAnh1_11810).
(10) From the product of step 8: Sedoheptulose 1,7-bisphosphate => Sedoheptulose 7-phosphate. Sedoheptulose 1,7-bisphosphate + H2O <=> Sedoheptulose 7-phosphate + Orthophosphate (R01845, EC 3.1.3.11, 3.1.3.37). Catalysed by fructose-1,6-bisphosphatase II / sedoheptulose-1,7-bisphosphatase: glpX.
(11) Sedoheptulose 7-phosphate + D-Glyceraldehyde 3-phosphate <=> D-Ribose 5-phosphate + D-Xylulose 5-phosphate (R01641, EC 2.2.1.1). Catalysed by transketolase: tktB.
(12) D-Ribose 5-phosphate <=> D-Ribulose 5-phosphate (R01056, EC 5.3.1.6). Catalysed by ribose 5-phosphate isomerase A: rpiA (BAnh1_05610).
(13) From the product of step 11: D-Xylulose 5-phosphate => D-Ribulose 5-phosphate. D-Ribulose 5-phosphate <=> D-Xylulose 5-phosphate (R01529, EC 5.1.3.1). Catalysed by ribulose-phosphate 3-epimerase: rpe (BAnh1_07100).
(14) D-Ribulose 5-phosphate => D-Ribulose 1,5-bisphosphate. Reaction R01523. No gene is listed for this step.

## Further reactions
* Oxaloacetate => (S)-Malate. (S)-Malate + NAD+ <=> Oxaloacetate + NADH + H+ (R00342, EC 1.1.1.37). Catalysed by malate dehydrogenase: mdh (BAnh1_12780).

Name of this pathway: Carbon fixation in photosynthetic organisms - Bartonella australis
KEGG pathway baus00710
Class: Metabolism > Energy metabolism

## Modules complete in this genome
* CAM (Crassulacean acid metabolism), light (M00169)
